Clusters of the STRING functional association network
Organism: Oryza sativa Japonica Group

PAZ domain, and siRNA-mediated gene silencing: A0A0P0WDW6, A0A0P0XJV4, A0A0P0XQV4, DCL4, RDR1, Q0IZR2_ORYSJ, AGO4B, DCL2A, DCL3A, DCL2B, AGO18, AGO17, AGO1C, AGO16, AGO14, AGO7, DCL3B, RDR2, AGO3, AGO2, MEL1, AGO13, SHL2, DCL1
This domain is named PAZ after the proteins Piwi Argonaut and Zwille. This domain is found in two families of proteins that are involved in post-transcriptional gene silencing. These are the Piwi family and the Dicer family, that includes the Carpel ..., and siRNA-mediated gene silencing: A0A0P0WDW6, A0A0P0XQV4, DCL4, RDR1, Q0IZR2_ORYSJ, AGO4B, DCL2A, DCL3A, DCL2B, AGO18, AGO1C, AGO16, AGO7, DCL3B, RDR2, AGO2, AGO13, SHL2, DCL1
siRNA processing: A0A0P0WDW6, A0A0P0XQV4, DCL4, RDR1, Q0IZR2_ORYSJ, DCL3A, AGO1C, AGO16, AGO7, RDR2, SHL2, DCL1
lsiRNA processing, and siRNA-mediated gene silencing: DCL4, Q0IZR2_ORYSJ, AGO1C, AGO7, RDR2, DCL1
siRNA-mediated gene silencing, and RNA-directed RNA polymerase: A0A0P0WDW6, A0A0P0XQV4, RDR1, DCL3A, AGO16, SHL2
Dicer dimerisation domain, and Argonaute linker 2 domain: DCL2A, DCL2B, AGO18, DCL3B, AGO2, AGO13
Argonaute linker 2 domain, and Translin family: A0A0P0V0P5, A0A0P0W4J5, A0A0P0XCJ6, Q0IXE8_ORYSJ, AGO11, AGO15, AGO1D, OsJ_21299, OJ1653_D06.9, AGO1B, AGO4A
Mixed, incl. Translin family, and Argonaut, glycine-rich domain: A0A0P0V0P5, A0A0P0W4J5, A0A0P0XCJ6, Q0IXE8_ORYSJ, AGO1B, AGO4A
Ribonuclease III family, and PAZ domain: AGO11, AGO15, AGO1D, OsJ_21299, OJ1653_D06.9
RNAi-mediated antiviral immune response, and RISC complex: A0A0P0V4C6, Q0D8F3_ORYSJ, Q0JF33_ORYSJ, Q10RG1_ORYSJ, Q6H547_ORYSJ
U12-type spliceosomal complex, and Palmitoyltransferase, DHHC domain: A0A0P0XR38, OsJ_01120, Q5NAF5_ORYSJ, Q6ZHR8_ORYSJ, Q6ZJ22_ORYSJ, Q7XM14_ORYSJ
HIT-like domain, and Mitochondrial transcription initiation: A0A0N7KDY2, A0A0N7KJT3, A0A0N7KQE7, A0A0P0V2L0, A0A0P0V314, A0A0P0XY71, A0A0P0Y3Z0, C7J982_ORYSJ, Q0D6F1_ORYSJ, Q0DA95_ORYSJ, Q10M57_ORYSJ, Q2QVE2_ORYSJ, Q5VS70_ORYSJ, Q67UP6_ORYSJ, Q69MM2_ORYSJ, Q6K326_ORYSJ, Q6K7M6_ORYSJ, Q6Z1Z2_ORYSJ
HIT-like domain, and RNA Polymerase I Transcription Initiation: A0A0N7KDY2, A0A0N7KJT3, A0A0P0Y3Z0, C7J982_ORYSJ, Q0D6F1_ORYSJ, Q0DA95_ORYSJ, Q2QVE2_ORYSJ, Q5VS70_ORYSJ, Q6K7M6_ORYSJ
Mitochondrial transcription, and rRNA (adenine-N6,N6-)-dimethyltransferase activity: A0A0P0V2L0, A0A0P0V314, Q67UP6_ORYSJ, Q69MM2_ORYSJ, Q6K326_ORYSJ, Q6Z1Z2_ORYSJ
Mixed, incl. TRAMP complex, and Macro domain: A0A0P0VUJ4, A0A0P0WXM0, A0A0P0WZT3, A0A0P0X0G3, A0A0P0XAF2, A0A0P0XBR6, A0A0P0XSQ0, A0A0P0XU90, A0A0P0Y337, A0A0P0Y3R0, A0A0P0Y6A3, Q0DV43_ORYSJ, Q0JA65_ORYSJ, Q10LS5_ORYSJ, Q2QTU0_ORYSJ, Q2R2A2_ORYSJ, Q2R394_ORYSJ, Q2RBE2_ORYSJ, Q5QMQ1_ORYSJ, Q5VNV3_ORYSJ, Q6F3B9_ORYSJ, Q7XDZ9_ORYSJ
TRAMP complex, and Zinc finger, CCHC-type superfamily: A0A0P0VUJ4, A0A0P0WZT3, A0A0P0XAF2, A0A0P0XSQ0, A0A0P0XU90, A0A0P0Y337, A0A0P0Y3R0, A0A0P0Y6A3, Q0JA65_ORYSJ, Q10LS5_ORYSJ, Q2QTU0_ORYSJ, Q2R2A2_ORYSJ, Q2R394_ORYSJ, Q2RBE2_ORYSJ, Q5QMQ1_ORYSJ, Q6F3B9_ORYSJ
Macro domain: A0A0P0WXM0, A0A0P0X0G3, A0A0P0XBR6, Q0DV43_ORYSJ, Q7XDZ9_ORYSJ
Cytidine to uridine editing, and Chloroplast mRNA modification: C7J1S2_ORYSJ, Q0J0H6_ORYSJ, Q0JCH9_ORYSJ, Q10MC4_ORYSJ, Q5N755_ORYSJ, Q6K456_ORYSJ, Q6Z4H7_ORYSJ, Q6ZKI1_ORYSJ, Q7Y0E1_ORYSJ, Q8LQE8_ORYSJ, Q94LP5_ORYSJ, Q9ARU3_ORYSJ
Cytidine to uridine editing: Q0J0H6_ORYSJ, Q6K456_ORYSJ, Q7Y0E1_ORYSJ, Q8LQE8_ORYSJ, Q94LP5_ORYSJ
EF-hand domain pair, and Muscle contraction: A0A0N7KEZ6, A0A0N7KI98, A0A0N7KNC4, A0A0P0V0A8, A0A0P0V8F9, A0A0P0VGE2, A0A0P0VH44, A0A0P0VH48, A0A0P0VJ10, A0A0P0W6N1, A0A0P0W7C9, A0A0P0WEH6, A0A0P0WKX3, A0A0P0WXW5, A0A0P0X500, A0A0P0XYW4, A0A0P0Y6T7, A0A0P0Y8P6, A3AM33_ORYSJ, B9EW50_ORYSJ, B9FXX1_ORYSJ, CIPK21, Q0J0J2_ORYSJ, CML22, CIPK11, Q10BI8_ORYSJ, Q10I34_ORYSJ, Q10MF3_ORYSJ, CIPK9, CML28, CML25, CML6, Q2RAN7_ORYSJ, CIPK33, CBL7, CBL6, CBL5, CBL2, CML29, CML12, Q69QF5_ORYSJ, CIPK27, CML9, CIPK26, Q6ZBK6_ORYSJ, Q75KA8_ORYSJ, CBL3, CML24, Q84QT1_ORYSJ, CML23, Q8RZB7_ORYSJ, CML5, Q94DW4_ORYSJ, Q94I52_ORYSJ, CIPK1
EF-hand domain pair, and Smooth Muscle Contraction: A0A0N7KEZ6, A0A0N7KI98, A0A0N7KNC4, A0A0P0V0A8, A0A0P0V8F9, A0A0P0VGE2, A0A0P0VH48, A0A0P0VJ10, A0A0P0W6N1, A0A0P0W7C9, A0A0P0WEH6, A0A0P0WKX3, A0A0P0WXW5, A0A0P0X500, A0A0P0XYW4, A0A0P0Y6T7, A0A0P0Y8P6, A3AM33_ORYSJ, B9EW50_ORYSJ, B9FXX1_ORYSJ, CIPK21, Q0J0J2_ORYSJ, CML22, CIPK11, Q10BI8_ORYSJ, Q10I34_ORYSJ, Q10MF3_ORYSJ, CIPK9, CML25, CML6, Q2RAN7_ORYSJ, CIPK33, CBL7, CBL6, CBL2, CML29, CML12, CIPK27, CML9, CIPK26, Q6ZBK6_ORYSJ, Q75KA8_ORYSJ, CBL3, CML24, Q84QT1_ORYSJ, CML23, Q8RZB7_ORYSJ, CML5, Q94DW4_ORYSJ, Q94I52_ORYSJ
Mitochondrial calcium ion transport, and Peptidase S54, rhomboid: A0A0N7KS35, A0A0P0V4Q4, A0A0P0V5P2, A0A0P0VA49, A0A0P0VEG0, A0A0P0VIC0, A0A0P0W4M8, A0A0P0W5J6, A0A0P0WSM7, A0A0P0X6R6, A0A0P0XC31, A0A0P0XWC2, A0A0P0YA73, A0A0P0YAB8, FTSH9, B7F9A1_ORYSJ, B9G951_ORYSJ, C7IY31_ORYSJ, C7J9G8_ORYSJ, FTSH8, Q0DQK8_ORYSJ, Q0DZK7_ORYSJ, Q0ILK7_ORYSJ, Q0JBY6_ORYSJ, Q0JCJ2_ORYSJ, Q0JCL7_ORYSJ, Q10AT9_ORYSJ, Q10SN4_ORYSJ, Q2QR70_ORYSJ, Q2QRB1_ORYSJ, Q2QYF2_ORYSJ, Q5JM93_ORYSJ, Q5QML5_ORYSJ, Q5VNU2_ORYSJ, Q5YLY5_ORYSJ, FTSH1, Q651M0_ORYSJ, FTSH2, Q67UY4_ORYSJ, FTSH6, Q69WH2_ORYSJ, Q6EP40_ORYSJ, FTSH7, HIRL2, HIRL1, Q6ZFV7_ORYSJ, Q6ZL20_ORYSJ, Q7EYR6_ORYSJ, Q7EZD2_ORYSJ, Q7XRW9_ORYSJ, Q8H918_ORYSJ, Q8LNF6_ORYSJ, FTSH5, FTSH4, Q8S1F0_ORYSJ, Q8S1F1_ORYSJ, FTSH3, Q8S5X6_ORYSJ
Mitochondrial calcium ion transport, and Peptidase S54, rhomboid: A0A0N7KS35, A0A0P0V4Q4, A0A0P0V5P2, A0A0P0VA49, A0A0P0VEG0, A0A0P0VIC0, A0A0P0W4M8, A0A0P0W5J6, A0A0P0WSM7, A0A0P0XC31, A0A0P0XWC2, A0A0P0YA73, A0A0P0YAB8, FTSH9, B7F9A1_ORYSJ, B9G951_ORYSJ, C7IY31_ORYSJ, C7J9G8_ORYSJ, FTSH8, Q0DQK8_ORYSJ, Q0DZK7_ORYSJ, Q0JBY6_ORYSJ, Q0JCJ2_ORYSJ, Q0JCL7_ORYSJ, Q10AT9_ORYSJ, Q2QRB1_ORYSJ, Q2QYF2_ORYSJ, Q5JM93_ORYSJ, Q5QML5_ORYSJ, Q5YLY5_ORYSJ, FTSH1, Q651M0_ORYSJ, FTSH2, Q67UY4_ORYSJ, FTSH6, Q69WH2_ORYSJ, Q6EP40_ORYSJ, FTSH7, HIRL2, HIRL1, Q6ZFV7_ORYSJ, Q6ZL20_ORYSJ, Q7EYR6_ORYSJ, Q7EZD2_ORYSJ, Q7XRW9_ORYSJ, Q8H918_ORYSJ, Q8LNF6_ORYSJ, FTSH5, FTSH4, Q8S1F0_ORYSJ, Q8S1F1_ORYSJ, FTSH3, Q8S5X6_ORYSJ
Mitochondrial calcium ion transport, and Peptidase S54, rhomboid: A0A0N7KS35, A0A0P0V4Q4, A0A0P0V5P2, A0A0P0VA49, A0A0P0VEG0, A0A0P0W4M8, A0A0P0W5J6, A0A0P0WSM7, A0A0P0XC31, A0A0P0XWC2, FTSH9, B9G951_ORYSJ, C7IY31_ORYSJ, C7J9G8_ORYSJ, FTSH8, Q0DQK8_ORYSJ, Q0DZK7_ORYSJ, Q0JBY6_ORYSJ, Q0JCJ2_ORYSJ, Q0JCL7_ORYSJ, Q10AT9_ORYSJ, Q2QRB1_ORYSJ, Q2QYF2_ORYSJ, Q5JM93_ORYSJ, Q5QML5_ORYSJ, Q5YLY5_ORYSJ, FTSH1, Q651M0_ORYSJ, FTSH2, Q67UY4_ORYSJ, FTSH6, Q69WH2_ORYSJ, Q6EP40_ORYSJ, FTSH7, Q6ZFV7_ORYSJ, Q6ZL20_ORYSJ, Q7EYR6_ORYSJ, Q7EZD2_ORYSJ, Q8H918_ORYSJ, Q8LNF6_ORYSJ, FTSH5, FTSH4, Q8S1F0_ORYSJ, Q8S1F1_ORYSJ, FTSH3, Q8S5X6_ORYSJ
Mixed, incl. Muscle contraction, and EF-hand, calcium binding motif: A0A0N7KEZ6, A0A0N7KI98, A0A0N7KNC4, A0A0P0V0A8, A0A0P0V8F9, A0A0P0VJ10, A0A0P0W7C9, A0A0P0WEH6, A0A0P0WKX3, A0A0P0WXW5, A0A0P0X500, A0A0P0XYW4, A0A0P0Y6T7, A0A0P0Y8P6, A3AM33_ORYSJ, B9EW50_ORYSJ, B9FXX1_ORYSJ, CIPK21, Q0J0J2_ORYSJ, Q10BI8_ORYSJ, Q10I34_ORYSJ, Q10MF3_ORYSJ, CIPK9, CML25, Q2RAN7_ORYSJ, CBL6, CML29, CML12, CML9, Q6ZBK6_ORYSJ, Q75KA8_ORYSJ, CBL3, CML24, Q84QT1_ORYSJ, CML23, Q8RZB7_ORYSJ, Q94DW4_ORYSJ, Q94I52_ORYSJ
Mitochondrial calcium ion transport: A0A0N7KS35, A0A0P0V4Q4, A0A0P0V5P2, A0A0P0VA49, A0A0P0W4M8, A0A0P0W5J6, A0A0P0XC31, FTSH9, B9G951_ORYSJ, C7IY31_ORYSJ, C7J9G8_ORYSJ, FTSH8, Q0DQK8_ORYSJ, Q0DZK7_ORYSJ, Q0JBY6_ORYSJ, Q0JCJ2_ORYSJ, Q0JCL7_ORYSJ, Q10AT9_ORYSJ, Q2QYF2_ORYSJ, Q5JM93_ORYSJ, Q5QML5_ORYSJ, Q5YLY5_ORYSJ, FTSH1, FTSH2, Q67UY4_ORYSJ, FTSH6, Q69WH2_ORYSJ, Q6EP40_ORYSJ, Q6ZL20_ORYSJ, Q7EYR6_ORYSJ, Q7EZD2_ORYSJ, Q8H918_ORYSJ, Q8LNF6_ORYSJ, FTSH5, FTSH4, Q8S1F0_ORYSJ, Q8S1F1_ORYSJ, FTSH3, Q8S5X6_ORYSJ
Mitochondrial calcium ion transport: A0A0N7KS35, A0A0P0VA49, A0A0P0W4M8, A0A0P0W5J6, A0A0P0XC31, FTSH9, B9G951_ORYSJ, C7IY31_ORYSJ, C7J9G8_ORYSJ, FTSH8, Q0DZK7_ORYSJ, Q0JBY6_ORYSJ, Q0JCL7_ORYSJ, Q10AT9_ORYSJ, Q2QYF2_ORYSJ, Q5JM93_ORYSJ, Q5QML5_ORYSJ, Q5YLY5_ORYSJ, FTSH1, FTSH6, Q69WH2_ORYSJ, Q6EP40_ORYSJ, Q6ZL20_ORYSJ, Q7EYR6_ORYSJ, Q7EZD2_ORYSJ, Q8LNF6_ORYSJ, FTSH5, FTSH4, Q8S1F0_ORYSJ, Q8S1F1_ORYSJ, FTSH3, Q8S5X6_ORYSJ
Mitochondrial calcium ion transport: A0A0P0VA49, A0A0P0W4M8, A0A0P0W5J6, A0A0P0XC31, FTSH9, B9G951_ORYSJ, C7IY31_ORYSJ, C7J9G8_ORYSJ, Q0DZK7_ORYSJ, Q0JBY6_ORYSJ, Q0JCL7_ORYSJ, Q10AT9_ORYSJ, Q2QYF2_ORYSJ, Q5JM93_ORYSJ, Q5QML5_ORYSJ, Q5YLY5_ORYSJ, FTSH1, FTSH6, Q69WH2_ORYSJ, Q6EP40_ORYSJ, Q6ZL20_ORYSJ, Q7EYR6_ORYSJ, Q8LNF6_ORYSJ, FTSH4, Q8S1F0_ORYSJ, FTSH3, Q8S5X6_ORYSJ
Mitochondrial calcium ion transport: A0A0P0VA49, A0A0P0W4M8, A0A0P0W5J6, A0A0P0XC31, B9G951_ORYSJ, Q0DZK7_ORYSJ, Q0JBY6_ORYSJ, Q0JCL7_ORYSJ, Q10AT9_ORYSJ, Q2QYF2_ORYSJ, Q5JM93_ORYSJ, Q5QML5_ORYSJ, Q5YLY5_ORYSJ, FTSH1, FTSH6, Q69WH2_ORYSJ, Q6EP40_ORYSJ, Q6ZL20_ORYSJ, Q7EYR6_ORYSJ, Q8LNF6_ORYSJ, FTSH3, Q8S5X6_ORYSJ
Uniplex complex, and Prohibitin: A0A0P0VA49, A0A0P0W4M8, A0A0P0W5J6, B9G951_ORYSJ, Q0DZK7_ORYSJ, Q0JBY6_ORYSJ, Q0JCL7_ORYSJ, Q2QYF2_ORYSJ, Q5JM93_ORYSJ, Q5QML5_ORYSJ, Q5YLY5_ORYSJ, Q69WH2_ORYSJ, Q6EP40_ORYSJ, Q6ZL20_ORYSJ, Q7EYR6_ORYSJ, Q8LNF6_ORYSJ, Q8S5X6_ORYSJ
Uniplex complex, and Multivesicular body assembly: A0A0P0VA49, A0A0P0W5J6, B9G951_ORYSJ, Q0DZK7_ORYSJ, Q0JBY6_ORYSJ, Q0JCL7_ORYSJ, Q2QYF2_ORYSJ, Q5QML5_ORYSJ, Q5YLY5_ORYSJ, Q6ZL20_ORYSJ, Q8LNF6_ORYSJ, Q8S5X6_ORYSJ
Uniplex complex: B9G951_ORYSJ, Q0JBY6_ORYSJ, Q5QML5_ORYSJ, Q5YLY5_ORYSJ, Q8S5X6_ORYSJ
Muscle contraction, and EF-hand, calcium binding motif: A0A0N7KNC4, A0A0P0V0A8, A0A0P0V8F9, A0A0P0W7C9, A0A0P0WEH6, A0A0P0WKX3, A0A0P0X500, A0A0P0Y6T7, A0A0P0Y8P6, A3AM33_ORYSJ, B9FXX1_ORYSJ, CIPK21, Q0J0J2_ORYSJ, Q10BI8_ORYSJ, Q10I34_ORYSJ, Q10MF3_ORYSJ, CIPK9, CML25, CBL6, CML29, CML12, CML9, Q6ZBK6_ORYSJ, CBL3, CML24, Q84QT1_ORYSJ, CML23, Q8RZB7_ORYSJ, Q94DW4_ORYSJ, Q94I52_ORYSJ
Mixed, incl. Smooth Muscle Contraction, and Protein MAINTENANCE OF MERISTEMS-like: A0A0N7KNC4, A0A0P0V0A8, A0A0P0V8F9, A0A0P0W7C9, A0A0P0WEH6, A0A0P0X500, A0A0P0Y6T7, A0A0P0Y8P6, A3AM33_ORYSJ, B9FXX1_ORYSJ, Q0J0J2_ORYSJ, Q10BI8_ORYSJ, Q10I34_ORYSJ, Q10MF3_ORYSJ, CML29, CML12, Q6ZBK6_ORYSJ, Q84QT1_ORYSJ, Q8RZB7_ORYSJ, Q94DW4_ORYSJ, Q94I52_ORYSJ
Mixed, incl. Smooth Muscle Contraction, and Protein MAINTENANCE OF MERISTEMS-like: A0A0P0V8F9, A0A0P0WEH6, A0A0P0X500, A0A0P0Y8P6, B9FXX1_ORYSJ, Q0J0J2_ORYSJ, Q10BI8_ORYSJ, Q6ZBK6_ORYSJ, Q84QT1_ORYSJ, Q8RZB7_ORYSJ, Q94DW4_ORYSJ, Q94I52_ORYSJ
Mixed, incl. m-AAA complex, and Stomatin/HflK family: A0A0N7KS35, FTSH8, Q7EZD2_ORYSJ, FTSH5, Q8S1F1_ORYSJ
Mixed, incl. Smooth Muscle Contraction, and Hydrophobic seed protein: A0A0P0V8F9, A0A0P0WEH6, A0A0P0Y8P6, B9FXX1_ORYSJ, Q10BI8_ORYSJ, Q6ZBK6_ORYSJ, Q84QT1_ORYSJ
Outer mitochondrial membrane protein complex, and Porin, eukaryotic type: A0A0N7KE18, A0A0N7KLL5, A0A0P0V1K5, A0A0P0VW13, A0A0P0W5I4, B7ECH1_ORYSJ, B7F8G3_ORYSJ, O80414_ORYSJ, Q0DJC0_ORYSJ, Q0IPR7_ORYSJ, Q0J198_ORYSJ, VDAC4, Q10M45_ORYSJ, VDAC6, Q2QLM2_ORYSJ, Q2QYV1_ORYSJ, Q2R030_ORYSJ, Q53KR5_ORYSJ, Q69TX3_ORYSJ, Q6ATX4_ORYSJ, Q6AVR1_ORYSJ, Q6I5X7_ORYSJ, VDAC1, Q6K929_ORYSJ, Q6L543_ORYSJ, VDAC2, Q6ZG87_ORYSJ, VDAC3, Q7XV24_ORYSJ, VDAC5
Outer mitochondrial membrane protein complex, and Porin, eukaryotic type: A0A0N7KE18, A0A0N7KLL5, A0A0P0V1K5, A0A0P0W5I4, B7ECH1_ORYSJ, B7F8G3_ORYSJ, Q0DJC0_ORYSJ, Q0IPR7_ORYSJ, VDAC4, Q10M45_ORYSJ, VDAC6, Q2QLM2_ORYSJ, Q2QYV1_ORYSJ, Q2R030_ORYSJ, Q53KR5_ORYSJ, Q6ATX4_ORYSJ, Q6AVR1_ORYSJ, Q6I5X7_ORYSJ, VDAC1, Q6K929_ORYSJ, Q6L543_ORYSJ, VDAC2, Q6ZG87_ORYSJ, VDAC3, VDAC5
Outer mitochondrial membrane protein complex: A0A0N7KLL5, A0A0P0V1K5, B7ECH1_ORYSJ, Q0IPR7_ORYSJ, Q10M45_ORYSJ, Q2QLM2_ORYSJ, Q2QYV1_ORYSJ, Q53KR5_ORYSJ, Q6ATX4_ORYSJ, Q6AVR1_ORYSJ, Q6K929_ORYSJ, Q6L543_ORYSJ, Q6ZG87_ORYSJ
